Glyoxylate cycle in Shewanella psychrophila

Class: Carbohydrate metabolism. Proteins placed by automatic annotation (unreviewed entries).

Sub-pathway: (S)-malate from isocitrate
Step 2 of 2: malate synthase (EC 2.3.3.9). Genes: glcB (Sps_00767, A0A1S6HKC0)
  glyoxylate + acetyl-CoA + H2O = (S)-malate + CoA + H(+) [RHEA:18181]
